A KEGG organism pathway
Organism: Candidatus Lokiarchaeum ossiferum (Prokaryotes > Archaea > Promethearchaeota > Lokiarchaeum)
Genes are placed on KEGG's reference pathway by orthology. The organism may not use every step.

[Reactions]
  Propanoyl-CoA <=> Propenoyl-CoA. Electron-transferring flavoprotein + Propanoyl-CoA <=> Reduced electron-transferring flavoprotein + Propenoyl-CoA (R04432, EC 1.3.8.1). Catalysed by butyryl-CoA dehydrogenase: NEF87_002594.
  (R)-Methylmalonyl-CoA <=> Succinyl-CoA (R00833, EC 5.4.99.2). Catalysed by methylmalonyl-CoA mutase, N-terminal domain: NEF87_005034; methylmalonyl-CoA mutase, C-terminal domain: NEF87_005035.
  Propanoyl-CoA <=> Propionyladenylate. Propionyladenylate + CoA <=> AMP + Propanoyl-CoA (R00926, EC 6.2.1.1). Catalysed by acetyl-CoA synthetase: NEF87_005086.
  Propionyladenylate <=> Propanoate. ATP + Propanoate <=> Diphosphate + Propionyladenylate (R01354, EC 6.2.1.1). Catalysed by acetyl-CoA synthetase: NEF87_005086.
  Propanoate <=> Propanoyl-CoA. ATP + Propanoate + CoA <=> ADP + Orthophosphate + Propanoyl-CoA (R00920, EC 6.2.1.13). Catalysed by acetate---CoA ligase (ADP-forming) subunit alpha: NEF87_001755, NEF87_005013, NEF87_005014, NEF87_004163, NEF87_000084, NEF87_000598; acetate---CoA ligase (ADP-forming) subunit beta: NEF87_001575; acetate---CoA ligase (ADP-forming): NEF87_001703, NEF87_000610.
  Propanoyl-CoA => 2-Oxobutanoate. 2 Oxidized ferredoxin + 2-Oxobutanoate + CoA <=> 2 Reduced ferredoxin + Propanoyl-CoA + CO2 + 2 H+ (R01199, EC 1.2.7.1). Catalysed by pyruvate ferredoxin oxidoreductase alpha subunit: NEF87_002421, NEF87_002874; pyruvate ferredoxin oxidoreductase beta subunit: NEF87_002288, NEF87_002422, NEF87_002873; pyruvate ferredoxin oxidoreductase delta subunit: NEF87_002290, NEF87_002420; pyruvate ferredoxin oxidoreductase gamma subunit: NEF87_002875; 2-oxoisovalerate/pyruvate ferredoxin oxidoreductase gamma subunit: NEF87_002291, NEF87_002419.
  Enzyme N6-(dihydrolipoyl)lysine => Enzyme N6-(lipoyl)lysine. Enzyme N6-(dihydrolipoyl)lysine + NAD+ <=> Enzyme N6-(lipoyl)lysine + NADH + H+ (R07618, EC 1.8.1.4). Catalysed by dihydrolipoyl dehydrogenase: NEF87_001197.
  Glycerone phosphate => Methylglyoxal. Glycerone phosphate <=> Methylglyoxal + Orthophosphate (R01016, EC 4.2.3.3). Catalysed by methylglyoxal synthase: NEF87_004059.

[Other genes on the map]
  NEF87_001711: 3-hydroxypropionyl-coenzyme

This pathway is Propanoate metabolism - Candidatus Lokiarchaeum ossiferum.
KEGG pathway lob00640
Class: Metabolism > Carbohydrate metabolism
